Fatty acid beta-oxidation in Mycetocola tolaasinivorans

Class: Lipid metabolism. Proteins placed by automatic annotation (unreviewed entries).

Member: 3-hydroxyacyl-CoA dehydrogenase (EC 1.1.1.35). Genes: D9V32_04930 (A0A3L7AC59)
  a (3S)-3-hydroxyacyl-CoA + NAD(+) = a 3-oxoacyl-CoA + NADH + H(+) [RHEA:22432]
